MapMan bin: Chromatin organisation > nucleosome remodeling > ISWI chromatin remodeling complexes > ISWI-CRA complex
Species: Panicum hallii
Database: MapMan bin assignment (PLAZA 5.0)
Identifier: 12.4.2.3
Parent bin: Chromatin organisation > nucleosome remodeling > ISWI chromatin remodeling complexes
Child terms with annotated genes: Chromatin organisation > nucleosome remodeling > ISWI chromatin remodeling complexes > ISWI-CRA complex > component RINGLET/RLT (1); Chromatin organisation > nucleosome remodeling > ISWI chromatin remodeling complexes > ISWI-CRA complex > component ARID5 (2); Chromatin organisation > nucleosome remodeling > ISWI chromatin remodeling complexes > ISWI-CRA complex > component FHA (3)

Chromatin organisation > nucleosome remodeling > ISWI chromatin remodeling complexes > ISWI-CRA complex > component RINGLET/RLT (1):
Pahal.3G181900

Chromatin organisation > nucleosome remodeling > ISWI chromatin remodeling complexes > ISWI-CRA complex > component ARID5 (2):
Pahal.2G274600, Pahal.6G223300

Chromatin organisation > nucleosome remodeling > ISWI chromatin remodeling complexes > ISWI-CRA complex > component FHA (3):
Pahal.2G323300, Pahal.8G158100, Pahal.9G263700
